Cell cycle organisation > DNA replication > telomere replication > telomere integrity maintenance complex > component TEN1
Marchantia polymorpha, MapMan bin assignment (PLAZA 5.0)

Identifier: 13.2.5.2.2
Parent bin: Cell cycle organisation > DNA replication > telomere replication > telomere integrity maintenance complex

Genes assigned to this bin (1):
- Mapoly0064s0018
